Pathway: beta-Lactam resistance - Lysobacter yananisis
KEGG pathway lya01501
Organism: Lysobacter yananisis (Prokaryotes > Bacteria > other Gammaproteobacteria > Lysobacter)
Genes are placed on KEGG's reference pathway by orthology. The organism may not use every step.
Class: Human Diseases > Drug resistance: antimicrobial

The beta-lactam antibiotics are the most widely used group of antibiotics, which exert their effect by interfering with the structural crosslinking of peptidoglycans in bacterial cell walls. Over the past decades, a rapid increase in the number of beta-lactam-resistant clinical isolates is observed. Bacterial resistance to beta-lactam antibiotics can be achieved by any of the following strategies: producing inactivating enzymes called beta-lactamases, altering the beta-lactam targets of penicillin-binding proteins (PBPs), reducing transport of beta-lactams into the periplasmic space via changes in porins, and using the mechanisms for exclusion of beta-lactams by way of efflux pumps. Resistance may result from intrinsic properties of organisms, through gene mutations, and through plasmid- and transposon-specified genes.

## Interactions and regulation (reference wiring, genes placed by orthology)
  UDPMurNAc(oyl-L-Ala-D-gamma-Glu-L-Lys-D-Ala-D-Ala) inhibits RDV84_21965 [ampR].
  RDV84_21965 [ampR] represses expression of RDV84_01260 [ampC].
  RDV84_01260 [ampC] inhibits beta-Lactam antibiotics.
  beta-Lactam antibiotics inhibits RDV84_01920 [mrcA], mrdA, RDV84_12305 [ftsI], the complex of RDV84_01665 [acrB] group (RDV84_01665 [acrB], RDV84_03910 [acrB], RDV84_09115 [acrB], RDV84_09795 [acrB], RDV84_16425 [acrB], RDV84_19550 [acrB], RDV84_21600 [acrB]) + RDV84_01675 [acrA] group (RDV84_01675 [acrA], RDV84_03905 [acrA], RDV84_09110 [acrA], RDV84_09790 [acrA], RDV84_16420 [acrA], RDV84_17740 [acrA], RDV84_19545 [acrA]) + RDV84_02505 [tolC] group (RDV84_02505 [tolC], RDV84_06550 [oprM], RDV84_09800 [oprM], RDV84_16325 [oprM]) and RDV84_14450 [abcA].
  beta-Lactam antibiotics indirectly activates RDV84_05320 [ampG] and RDV84_04910 [oppA] group (RDV84_04910 [oppA], RDV84_04920 [oppB], RDV84_08480 [oppC], RDV84_08485 [oppF]).
  beta-Lactam antibiotics activates RDV84_01835 [blaR1] group (RDV84_01835 [blaR1], RDV84_15870 [blaR1], RDV84_18605 [blaR1], RDV84_20395 [blaR1]).
  RDV84_01835 [blaR1] group inhibits RDV84_01840 [blaI]/RDV84_18610 [blaI]/RDV84_20390 [blaI].
  RDV84_01840 [blaI]/RDV84_18610 [blaI]/RDV84_20390 [blaI] represses expression of bla.
  RDV84_04910 [oppA] group indirectly activates nagZ.
  nagZ indirectly inhibits RDV84_01840 [blaI]/RDV84_18610 [blaI]/RDV84_20390 [blaI].
  RDV84_05320 [ampG] indirectly activates nagZ.
  nagZ indirectly inhibits RDV84_21965 [ampR].
  bla inhibits beta-Lactam antibiotics.

## Genes
  RDV84_05320: MFS transporter [K08218]
  nagZ (RDV84_23520): beta-N-acetylhexosaminidase [K01207; EC 3.2.1.52]
  RDV84_21965: LysR family transcriptional regulator [K17850]
  RDV84_01260: serine hydrolase domain-containing protein [K01467; EC 3.5.2.6]
  RDV84_04910: peptide ABC transporter substrate-binding protein [K15580]
  RDV84_04920: ABC transporter permease subunit [K15581]
  RDV84_08480: ABC transporter permease [K15582]
  RDV84_08485: ABC transporter ATP-binding protein [K10823]
  RDV84_01835: TonB family protein [K02172]
  RDV84_15870: M56 family metallopeptidase [K02172]
  RDV84_18605: M56 family metallopeptidase [K02172]
  RDV84_20395: M23/M56 family metallopeptidase [K02172]
  RDV84_01840: BlaI/MecI/CopY family transcriptional regulator [K02171]
  RDV84_18610: BlaI/MecI/CopY family transcriptional regulator [K02171]
  RDV84_20390: BlaI/MecI/CopY family transcriptional regulator [K02171]
  bla (RDV84_11035): class A beta-lactamase [K17836; EC 3.5.2.6]
  RDV84_01675: efflux RND transporter periplasmic adaptor subunit [K03585]
  RDV84_03905: efflux RND transporter periplasmic adaptor subunit [K03585]
  RDV84_09110: efflux RND transporter periplasmic adaptor subunit [K03585]
  RDV84_09790: efflux RND transporter periplasmic adaptor subunit [K03585]
  RDV84_16420: efflux RND transporter periplasmic adaptor subunit [K03585]
  RDV84_17740: efflux RND transporter periplasmic adaptor subunit [K03585]
  RDV84_19545: efflux RND transporter periplasmic adaptor subunit [K03585]
  RDV84_01665: efflux RND transporter permease subunit [K18138]
  RDV84_03910: multidrug efflux RND transporter permease subunit [K18138]
  RDV84_09115: efflux RND transporter permease subunit [K18138]
  RDV84_09795: efflux RND transporter permease subunit [K18138]
  RDV84_16425: efflux RND transporter permease subunit [K18138]
  RDV84_19550: efflux RND transporter permease subunit [K18138]
  RDV84_21600: efflux RND transporter permease subunit [K18138]
  RDV84_06550: efflux transporter outer membrane subunit [K18139]
  RDV84_09800: efflux transporter outer membrane subunit [K18139]
  RDV84_16325: efflux transporter outer membrane subunit [K18139]
  RDV84_02505: TolC family outer membrane protein [K12340]
  RDV84_14450: ABC transporter ATP-binding protein [K18104; EC 7.6.2.2]
  RDV84_01920: penicillin-binding protein 1A [K05366; EC 2.4.99.28, 3.4.16.4]
  mrdA (RDV84_10605): penicillin-binding protein 2 [K05515; EC 3.4.16.4]
  RDV84_12305: penicillin-binding protein 2 [K03587; EC 3.4.16.4]

## Modules complete in this genome
  beta-Lactam resistance, Bla system (M00627)
